Fatty acid synthesis in Fabibacter pacificus CGMCC 1 12402
Subsystem of EMBL GEMs Fabibacter pacificus CGMCC 1 12402, a genome-scale metabolic model of Fabibacter pacificus CGMCC 1 12402. It holds 3 reactions and 2 genes.
The model file names no subsystems; reactions are grouped by the subsystem or pathway that their identifiers have in BiGG, VMH, KEGG or MetaCyc, so a group may be only a fragment of its pathway.

- 3 H+ + Malonyl-[acyl-carrier protein] + 2 NADPH + Octadecanoyl-ACP (n-C18:0ACP) → Acyl carrier protein + CO2 + H2O + 2 NADP+ + Eicosanoyl-ACP (n-C20:0) in the cytosol. Fatty acid biosynthesis (n-C20:0), no gene assigned.
- Acetyl-CoA + 23 H+ + 8 Malonyl-CoA + 16 NADPH → 8 CO2 + 9 CoA + 7 H2O + 16 NADP+ + Octadecanoate (n-C18:0) in the cytosol. B-ketoacyl synthetase (octadecanoate) (EC 2.3.1.41), encoded by BMW98_RS01875 [WP_090256696_1] and fabF [WP_090260112_1].
- Acetyl-CoA + 19 H+ + 7 Malonyl-CoA + 13 NADPH → 7 CO2 + 8 CoA + 6 H2O + Hexadecenoate (n-C16:1) + 13 NADP+ in the cytosol. B-ketoacyl synthetase (n-C16:1), encoded by BMW98_RS01875 [WP_090256696_1] and fabF [WP_090260112_1].

Genes: BMW98_RS01875, fabF